A KEGG organism pathway
Organism: Pseudomonas tensinigenes (Prokaryotes > Bacteria > other Gammaproteobacteria > Pseudomonas)
The steps and any description are KEGG's general ones. This genome's genes are matched to them by orthology.

## Reaction sequence 1
1. Nitrate <=> Nitrite. Nitrite + Acceptor + H2O <=> Nitrate + Reduced acceptor (R00798, EC 1.7.99.-). Catalysed by assimilatory nitrate reductase catalytic subunit: HU718_010180.
2. Nitrite => Ammonia. Ammonia + 3 NAD+ + 2 H2O <=> Nitrite + 3 NADH + 3 H+ (R00787, EC 1.7.1.4). Catalysed by nitrite reductase [NAD(P)H] small subunit: nirD (HU718_010185); nitrite reductase [NAD(P)H] large subunit: nirB (HU718_010190). Alternatively: Ammonia + 3 NADP+ + 2 H2O <=> Nitrite + 3 NADPH + 3 H+ (R00789, EC 1.7.1.4). Catalysed by nitrite reductase [NAD(P)H] small subunit: nirD; nitrite reductase [NAD(P)H] large subunit: nirB.

## Further reactions
Carbamoyl phosphate => Carbamate. ATP + Carbamate <=> ADP + Carbamoyl phosphate (R01395, EC 2.7.2.2). Catalysed by carbamate kinase: arcC (HU718_023750).
Ammonia => L-Glutamine. ATP + L-Glutamate + Ammonia <=> ADP + Orthophosphate + L-Glutamine (R00253, EC 6.3.1.2). Catalysed by glutamine synthetase: glnA (HU718_002760), HU718_011835, HU718_014980, HU718_015570, HU718_018345, HU718_018455, HU718_023125, HU718_029060, HU718_029065.
L-Glutamate <=> Ammonia. L-Glutamate + NAD+ + H2O <=> 2-Oxoglutarate + Ammonia + NADH + H+ (R00243, EC 1.4.1.2). Catalysed by glutamate dehydrogenase: HU718_013215.
L-Glutamate <=> Ammonia. L-Glutamate + NADP+ + H2O <=> 2-Oxoglutarate + Ammonia + NADPH + H+ (R00248, EC 1.4.1.13, 1.4.1.4). Catalysed by glutamate dehydrogenase (NADP+): gdhA (HU718_026325); glutamate synthase (NADPH) large chain: gltB (HU718_003090); glutamate synthase (NADPH) small chain: HU718_003095.
L-Glutamine => L-Glutamate. 2 L-Glutamate + NADP+ <=> L-Glutamine + 2-Oxoglutarate + NADPH + H+ (R00114, EC 1.4.1.13). Catalysed by glutamate synthase (NADPH) large chain: gltB; glutamate synthase (NADPH) small chain: HU718_003095.
CO2 => HCO3-. HCO3- + H+ <=> CO2 + H2O (R10092, EC 4.2.1.1). Catalysed by carbonic anhydrase: HU718_001470, HU718_012245, can (HU718_025775).
HCO3- + Cyanate => Carbamate. Cyanate + H+ + HCO3- <=> CO2 + Carbamate (R03546, EC 4.2.1.104). Catalysed by cyanate lyase: cynS (HU718_012255).
2-Nitropropane => Nitrite. Ethylnitronate + Oxygen + Reduced FMN <=> Acetaldehyde + Nitrite + FMN + H2O (R00025, EC 1.13.12.16). Catalysed by nitronate monooxygenase: HU718_014070, HU718_027555.
Nitrile => Ammonia. Nitrile + 2 H2O <=> Carboxylate + Ammonia (R00540, EC 3.5.5.1). Catalysed by nitrilase: HU718_015995.

## Other genes on the map
HU718_010200: NarK/NasA family nitrate transporter [K02575]

The pathway described above: Nitrogen metabolism - Pseudomonas tensinigenes
KEGG pathway ptz00910
Class: Metabolism > Energy metabolism

The biological process of the nitrogen cycle is a complex interplay among different microorganisms catalyzing different reactions, where nitrogen is found in various oxidation states ranging from +5 in nitrate to -3 in ammonia. The core nitrogen cycle involves four reduction pathways and two oxidation pathways. Nitrogen fixation is the process of reducing atmospheric molecular nitrogen to ammonia, a biologically useful reduced form incorporated into amino acids and other vital compounds. The ability of fixing atmospheric nitrogen by the nitrogenase enzyme complex is present in restricted prokaryotes (diazotrophs). The other reduction pathways are assimilatory nitrate reduction and dissimilatory nitrate reduction both for conversion to ammonia, and denitrification. Denitrification is a respiration in which nitrate or nitrite is reduced as a terminal electron acceptor under low oxygen or anoxic conditions, producing gaseous nitrogen compounds (N2, NO and N2O) to the atmosphere. The two oxidation pathways are nitrification and anaerobic ammonium oxidation (anammox). Nitrification is the oxidation of ammonia (NH3) with oxygen into nitrite followed by the oxidation of nitrite into nitrate. The first step is performed by ammonia-oxidizing microorganisms (e.g., Nitrosomonas and Nitrosococcus) and the second step by nitrite-oxidizing microorganisms (e.g., Nitrobacter). Anammox is a biochemical process of oxidizing ammonium (NH4+) into dinitrogen gas (N2) using nitrite as an electron acceptor. It occurs in the anammoxosome, a membrane bound compartment inside the cytoplasm, of anammox bacteria (e.g., Planctomycetes).

## Modules complete in this genome
Assimilatory nitrate reduction, nitrate => ammonia (M00531)
